Biosynthesis of unsaturated fatty acids - Cnuibacter physcomitrellae
KEGG pathway cphy01040
Organism: Cnuibacter physcomitrellae (Prokaryotes > Bacteria > Actinomycetota > Cnuibacter)
Genes are placed on KEGG's reference pathway by orthology. The organism may not use every step.
Class: Metabolism > Lipid metabolism

Reactions
* (6Z,9Z,12Z,15Z,18Z,21Z)-Tetracosahexaenoyl-CoA => (2E,6Z,9Z,12Z,15Z,18Z,21Z)-Tetracosaheptaenoyl-CoA. (6Z,9Z,12Z,15Z,18Z,21Z)-Tetracosahexaenoyl-CoA + Oxygen <=> (2E,6Z,9Z,12Z,15Z,18Z,21Z)-Tetracosaheptaenoyl-CoA + Hydrogen peroxide (R07934, EC 1.3.3.6). Catalysed by acyl-CoA oxidase: B5808_03595.
* (6Z,9Z,12Z,15Z,18Z)-Tetracosapentaenoyl-CoA => (2E,6Z,9Z,12Z,15Z,18Z)-Tetracosahexaenoyl-CoA. (6Z,9Z,12Z,15Z,18Z)-Tetracosapentaenoyl-CoA + Oxygen <=> (2E,6Z,9Z,12Z,15Z,18Z)-Tetracosahexaenoyl-CoA + Hydrogen peroxide (R07950, EC 1.3.3.6). Catalysed by acyl-CoA oxidase: B5808_03595.
* Palmitoyl-CoA => Hexadecanoic acid. Palmitoyl-CoA + H2O <=> CoA + Hexadecanoic acid (R01274, EC 3.1.2.2, 3.1.2.20, 3.1.2.-). Catalysed by acyl-CoA thioesterase I: B5808_04290; acyl-CoA thioesterase II: B5808_06365, B5808_19135.
